# Mycobacterium sp. AMU20-3851

Carbohydrate-active enzymes of this genome, by CAZy family (locus or protein name [GenBank protein]).
Taxonomy ID: 3122055
Lineage: cellular organisms; Bacteria; Bacillati; Actinomycetota; Actinomycetes; Mycobacteriales; Mycobacteriaceae; Mycobacterium; unclassified Mycobacterium
Glycoside Hydrolases (GH) in 48 proteins; GlycosylTransferases (GT) in 64 proteins; Carbohydrate Esterases (CE) in 23 proteins; Carbohydrate-Binding Modules (CBM) in 6 proteins

GH1 (1): V4U86_04110 [XJF13727.1]
GH3 (2): V4U86_26945 [XJF12596.1]; V4U86_17065 [XJF10793.1]
GH5 (1): V4U86_00200 [XJF13011.1]
GH6 (1): V4U86_28250 [XJF16012.1]
GH13 (5): V4U86_14325 (TreY) [XJF15576.1]; V4U86_07385 [XJF14323.1]; V4U86_26305 (TreS) [XJF12479.1]; V4U86_12480 [XJF15237.1]; V4U86_08505 [XJF14525.1]
GH15 (2): V4U86_25375 [XJF12310.1]; V4U86_09270 [XJF14664.1]
GH16 (4): V4U86_25490 [XJF12332.1]; V4U86_14970 [XJF10416.1]; V4U86_14670 [XJF10360.1]; V4U86_14665 [XJF10359.1]
GH19 (1): V4U86_23745 [XJF12011.1]
GH38 (1): V4U86_23255 [XJF11930.1]
GH39 (10): V4U86_07155 [XJF14282.1]; V4U86_10775 [XJF14929.1]; V4U86_20495 [XJF11426.1]; V4U86_25485 [XJF12331.1]; V4U86_00075 [XJF12990.1]; V4U86_20470 [XJF11421.1]; V4U86_24300 [XJF12110.1]; V4U86_05355 [XJF13954.1]; V4U86_25480 [XJF12330.1]; V4U86_10585 [XJF14894.1]
GH57 (1): V4U86_17930 [XJF15853.1]
GH63 (1): V4U86_28905 [XJF12953.1]
GH65 (1): V4U86_22085 [XJF15909.1]
GH76 (1): V4U86_25105 [XJF12259.1]
GH77 (1): V4U86_11660 (MalQ) [XJF15083.1]
GH130 (1): V4U86_23535 [XJF11976.1]
GH178 (1): V4U86_00685 [XJF13098.1]
GH183 (2): V4U86_01715 [XJF13289.1]; V4U86_03275 [XJF13576.1]
GHnc (7): V4U86_11460 [XJF15753.1]; V4U86_04960 [XJF15652.1]; V4U86_06560 [XJF14181.1]; V4U86_09750 [XJF14749.1]; V4U86_03985 [XJF13705.1]; V4U86_28475 [XJF12873.1]; V4U86_05075 [XJF13901.1]
GT1 (8): V4U86_16410 [XJF10672.1]; V4U86_12425 [XJF15226.1]; V4U86_28550 [XJF12886.1]; V4U86_27445 [XJF12682.1]; V4U86_18260 [XJF11013.1]; V4U86_14465 [XJF15601.1]; V4U86_28530 (fragment) [XJF12882.1]; V4U86_04065 [XJF13718.1]
GT2 (13): V4U86_01010 [XJF13160.1]; V4U86_23365 [XJF11949.1]; V4U86_02930 [XJF13509.1]; V4U86_14980 [XJF10418.1]; V4U86_20460 [XJF11419.1]; V4U86_07025 [XJF14259.1]; V4U86_23010 (MftF) [XJF11886.1]; V4U86_15010 [XJF10424.1]; V4U86_01180 [XJF13191.1]; V4U86_22900 [XJF11866.1]; V4U86_02960 [XJF13515.1]; V4U86_14965 [XJF10415.1]; V4U86_14385 [XJF15588.1]
GT4 (21): V4U86_02920 [XJF13508.1]; V4U86_24355 (MshA) [XJF12121.1]; V4U86_25425 [XJF12320.1]; V4U86_02995 [XJF13522.1]; V4U86_24325 [XJF12115.1]; V4U86_24330 [XJF12116.1]; V4U86_12595 [XJF15258.1]; V4U86_02900 [XJF13504.1]; V4U86_06485 (GlgA) [XJF14167.1]; V4U86_23545 [XJF15934.1]; V4U86_23780 [XJF12018.1]; V4U86_02910 [XJF13506.1]; V4U86_02905 [XJF13505.1]; V4U86_27005 [XJF12606.1]; V4U86_23350 [XJF15930.1]; V4U86_15700 [XJF10550.1]; V4U86_20590 [XJF11445.1]; V4U86_00675 [XJF13096.1]; V4U86_10240 [XJF14835.1]; V4U86_24305 [XJF12111.1]; V4U86_17935 [XJF10950.1]
GT20 (1): V4U86_03220 [XJF13565.1]
GT28 (1): V4U86_10370 (MurG) [XJF14858.1]
GT35 (2): V4U86_15775 [XJF10564.1]; V4U86_07390 (GlgP) [XJF14324.1]
GT39 (1): V4U86_04915 [XJF13873.1]
GT51 (2): V4U86_01885 (Pona2) [XJF13320.1]; V4U86_28840 [XJF12940.1]
GT53 (3): V4U86_01080 [XJF13172.1]; V4U86_01095 [XJF13175.1]; V4U86_01075 [XJF13171.1]
GT81 (1): V4U86_06465 [XJF15667.1]
GT83 (1): V4U86_27455 [XJF12684.1]
GT85 (1): V4U86_01100 [XJF13176.1]
GT87 (2): V4U86_10275 [XJF14841.1]; V4U86_06225 [XJF14119.1]
GT89 (1): V4U86_01025 (ZomB) [XJF13163.1]
GT119 (2): V4U86_10365 (FtsW) [XJF15731.1]; V4U86_00125 [XJF12997.1]
GTnc (4): V4U86_20580 [XJF11443.1]; V4U86_20570 [XJF11441.1]; V4U86_25415 [XJF12318.1]; V4U86_14395 [XJF15590.1]
CE1 (9): V4U86_19415 [XJF11226.1]; V4U86_01040 [XJF13166.1]; V4U86_01035 [XJF13165.1]; V4U86_12460 [XJF15233.1]; V4U86_12875 [XJF15311.1]; V4U86_16730 [XJF10732.1]; V4U86_23830 [XJF12027.1]; V4U86_21750 [XJF15902.1]; V4U86_01030 [XJF13164.1]
CE5 (10): V4U86_09530 [XJF14712.1]; V4U86_13055 [XJF15344.1]; V4U86_13035 [XJF15340.1]; V4U86_13045 [XJF15342.1]; V4U86_22550 [XJF11799.1]; V4U86_22545 [XJF11798.1]; V4U86_24035 [XJF12063.1]; V4U86_22535 [XJF11797.1]; V4U86_22540 [XJF15917.1]; V4U86_13370 [XJF15403.1]
CE9 (1): V4U86_18890 (NagA) [XJF11129.1]
CE14 (2): V4U86_06280 (MshB) [XJF14130.1]; V4U86_05565 (McA) [XJF13993.1]
CEnc (1): V4U86_13125 [XJF15358.1]
CBM48+GH13 (4): V4U86_14330 (TreZ) [XJF15577.1]; V4U86_26260 (GlgX) [XJF12470.1]; V4U86_07380 (GlgB) [XJF14322.1]; V4U86_14320 (GlgX) [XJF15575.1]
CBM50 (1): V4U86_11705 [XJF15091.1]
CBM50+CBM50 (1): V4U86_13145 [XJF15362.1]